Path2Models BMID000000141976: Glutathione metabolism
Organism: Streptomyces flavogriseus (strain ATCC 33331 / DSM 40990 / IAF-45CD)
17 reactions and 28 genes.
The model assigns no subsystems; reactions are grouped by the KEGG pathway of their KEGG reaction, so a group may be only a fragment of its pathway. Arrows are two-way because the pipeline did not curate directions.

reaction | equation | compartment | EC | gene rule | PMID
MNXR2793_i: 6-phospho-D-gluconate:NADP+ 2-oxidoreductase (decarboxylating) | CO(2) + D-ribulose 5-phosphate(2-) + NADPH ⇌ 6-phosphonatooxy-D-gluconate + NADP(+) | intracellular | 1.1.1.-, 1.1.1.44 | Sfla_0482 or Sfla_3181 or MetaCyc_GI5Y_483_MONOMER or MetaCyc_GI5Y_2334_MONOMER or MetaCyc_GI5Y_3221_MONOMER or MetaCyc_GI5Y_6020_MONOMER | -
MNXR2456_i: D-glucose-6-phosphate:NADP+ 1-oxidoreductase | H(+) + 6-O-phosphono-D-glucono-1,5-lactone + NADPH ⇌ NADP(+) + beta-D-glucose 6-phosphate(2-) | intracellular | 1.1.1.49 | Sfla_4889 or MetaCyc_GI5Y_4963_MONOMER | -
MNXR31729_i: Isocitrate:NADP+ oxidoreductase (decarboxylating) | CO(2) + 2-oxoglutarate + NADPH ⇌ NADP(+) + isocitrate(3-) | intracellular | 1.1.1.42 | Sfla_0943 | -
MNXR4895_i: S-adenosylmethioninamine:spermidine 3-aminopropyltransferase | H(+) + 5'-S-methyl-5'-thioadenosine + spermine(4+) ⇌ spermidine(3+) + S-adenosylmethioninaminium | intracellular | 2.5.1.16, 2.5.1.22 | Sfla_3346 or MetaCyc_GI5Y_3390_MONOMER | -
MNXR4892_i: S-adenosylmethioninamine:putrescine 3-aminopropyltransferase | H(+) + spermidine(3+) + 5'-S-methyl-5'-thioadenosine ⇌ putrescine + S-adenosylmethioninaminium | intracellular | 2.5.1.16 | Sfla_3346 | -
MNXR60752_i: S-adenosylmethioninamine:cadaverine 3-aminopropyltransferase | H(+) + 5'-S-methyl-5'-thioadenosine + aminopropylcadaverine ⇌ S-adenosylmethioninaminium + cadaverine | intracellular | 2.5.1.16 | Sfla_3346 | -
MNXR2823_i: gamma-L-glutamyl-L-cysteinyl-glycine:spermidine ligase (ADP-forming) | H(+) + glutathionylspermidinium(2+) + ADP + phosphate ⇌ spermidine(3+) + ATP + glutathione | intracellular | 6.3.1.8, 6.3.1.9 | MetaCyc_GI5Y_2423_MONOMER | -
MNXR2828_i: glutathione:hydrogen-peroxide oxidoreductase | hydrogen peroxide + 2 glutathione ⇌ glutathione disulfide(2-) + 2 H2O | intracellular | 1.11.1.9 | Sfla_5632 | -
MNXR31648_i: glutathione gamma-glutamylaminopeptidase | H2O + glutathione ⇌ L-cysteinylglycine + L-glutamate | intracellular | 2.3.2.2, 3.4.11.4, 3.4.19.13 | Sfla_0940 or Sfla_0971 | -
MNXR718_i: L-cysteinylglycine dipeptidase | H2O + L-cysteinylglycine ⇌ glycine + L-cysteine zwitterion | intracellular | 3.4.11.1, 3.4.11.2, 3.4.11.23, 3.4.13.-, 3.4.13.18, 3.4.13.3 | Sfla_4234 or Sfla_4239 or Sfla_4814 or Sfla_4647 or MetaCyc_GI5Y_4720_MONOMER | -
MNXR32879_i: L-glutamate:L-cysteine gamma-ligase (ADP-forming) | H(+) + L-gamma-glutamyl-L-cysteinate(1-) + ADP + phosphate ⇌ ATP + L-cysteine zwitterion + L-glutamate | intracellular | 6.3.2.2 | Sfla_0404 or MetaCyc_GI5Y_405_MONOMER or MetaCyc_GI5Y_886_MONOMER or MetaCyc_GI5Y_5581_MONOMER | -
MNXR48635_i: (5-Glutamyl)-peptide:amino-acid 5-glutamyltransferase | H2O + R-S-Glutathione ⇌ H(+) + R-S-Cysteinylglycine + L-glutamate | intracellular | 2.3.2.2 | Sfla_0940 or Sfla_0971 | -
MNXR15854_i: R04951 | H2O + R-S-Cysteinylglycine ⇌ S-alkyl-L-cysteine + glycine | intracellular | 3.4.11.1, 3.4.11.2, 3.4.11.23, 3.4.13.- | Sfla_4234 or Sfla_4239 or Sfla_4814 or Sfla_4647 | -
MNXR2832_i: gamma-L-glutamyl-L-cysteine:glycine ligase (ADP-forming) | H(+) + glutathione + ADP + phosphate ⇌ glycine + ATP + L-gamma-glutamyl-L-cysteinate(1-) | intracellular | 6.3.2.3 | - | -
MNXR33124_i: 5-oxo-L-proline amidohydrolase (ATP-hydrolysing) | 2 H2O + ATP + 5-oxo-L-prolinate ⇌ H(+) + ADP + L-glutamate + phosphate | intracellular | 3.5.2.9 | Sfla_5462 or MetaCyc_GI5Y_5547_MONOMER | -
MNXR54737_i: glutathione:L-amino-acid 5-glutamyltransferase | H(+) + an L-amino acid + glutathione ⇌ 5-L-glutamyl amino acid + L-cysteinylglycine | intracellular | 2.3.2.2 | Sfla_0940 or Sfla_0971 or MetaCyc_GI5Y_944_MONOMER or MetaCyc_GI5Y_975_MONOMER | -
MNXR54280_i: (5-L-Glutamyl)-L-amino-acid 5-glutamyltransferase (cyclizing) | H(+) + an L-amino acid + 5-oxo-L-prolinate ⇌ 5-L-glutamyl amino acid | intracellular | 2.3.2.4 | - | -